Unassigned in Bacteroides caecimuris I48
Subsystem of AGORA2 Bacteroides caecimuris I48, a genome-scale metabolic model of Bacteroides caecimuris I48, version 2.01. It holds 4 reactions and 6 genes.

reaction | equation | compartment | EC | gene rule | PMID
Oxaloacetate Decarboxylase | H+ + Oxaloacetate → CO2 + Pyruvate | cytosol | 1.1.1.38, 1.1.1.40, 4.1.1.-, 4.1.1.3 | ADH74_RS06730 or (ADH74_RS01525 or ADH74_RS06725) or ADH74_RS06720 | -
ATP:(R)-Glycerate 3-Phosphotransferase Ec:2.7.1.31 | ATP + D-glycerate → 3-Phospho-D-glycerate + ADP + H+ | cytosol | 2.7.1.31 | ADH74_RS02545 | -
Isocitrate:NADP+ Oxidoreductase (Decarboxylating) Ec:1.1.1.42 | Isocitrate + NADP+ ⇌ oxalatosuccinate(3-) + H+ + NADPH | cytosol | 1.1.1.42 | ADH74_RS07755 | -
Oxalosuccinate:NADP+ Oxidoreductase (Decarboxylating) Ec:1.1.1.42 | oxalatosuccinate(3-) + H+ → 2-Oxoglutarate + CO2 | cytosol | 1.1.1.42 | ADH74_RS07755 | -